Organism: Mus musculus (translated from human by orthology)
Evidence: text mining, prediction, high-throughput screens or automatic expansion of pathway diagrams; not curated as such by hand

Text-mined or predicted regulation:
- Ar (Androgen receptor) induces transcription of [this gene product] [ExTRI; PMID 20069563]
- Transcription factors without a cited paper, each regulates transcription of [this gene product]: Cbx2, Smad5, Zbtb11 [ReMap, DoRothEA confidence D]; Cebpa, Ctcf, E2f4, Egr1, Ets1, Foxa1, Mitf, Tfap2c [PAZAR, DoRothEA confidence D]; Mbd1 [ARACNe-GTEx, ReMap, DoRothEA confidence C]; Tcf4 [ENCODE-proximal]

Target: Nelfcd
Identifier: Q922L6
Protein name: Negative elongation factor D